One subsystem of EMBL GEMs Streptacidiphilus oryzae TH49, a genome-scale metabolic model of Streptacidiphilus oryzae TH49: 20 reactions and 22 genes.
The model file names no subsystems; reactions are grouped by the subsystem or pathway that their identifiers have in BiGG, VMH, KEGG or MetaCyc, so a group may be only a fragment of its pathway.

1. 3-hydroxyisobutyryl-CoA hydrolase, EC 3.1.2.4
   H2O + (S)-3-Hydroxyisobutyryl-CoA -> CoA + H+ + 3-Hydroxy-2-methylpropanoate  (cytosol)
   Genes: WP_037577577.1

2. 3-hydroxyisobutyrate dehydrogenase, EC 1.1.1.35
   NAD+ + 3-Hydroxy-2-methylpropanoate -> H+ + NADH + (S)-Methylmalonate semialdehyde  (cytosol)
   Genes: WP_051941255.1

3. Acetolactate synthase, EC 2.2.1.6
   H+ + 2 Pyruvate -> (S)-2-Acetolactate + CO2  (cytosol)
   Genes: WP_037572583.1 and WP_037572586.1

4. Ketol-acid reductoisomerase (2,3-dihydroxy-3-methylbutanoate), EC 1.1.1.86
   (R)-2,3-Dihydroxy-3-methylbutanoate + NADP+ <-> (S)-2-Acetolactate + H+ + NADPH  (cytosol)
   Genes: WP_037572580.1

5. Acyl CoA dehydrogenase  isobutyryl CoA, EC 1.3.99.2
   O2 + 2 Isobutyryl-CoA -> 2 H2O + 2 2-Methylprop-2-enoyl-CoA  (cytosol)
   Genes: WP_037576231.1 or WP_037578160.1

6. Dihydroxy-acid dehydratase (2,3-dihydroxy-3-methylbutanoate), EC 4.2.1.9
   (R)-2,3-Dihydroxy-3-methylbutanoate -> 3-Methyl-2-oxobutanoate + H2O  (cytosol)
   Genes: WP_037568722.1 or WP_037571560.1 or WP_037574832.1 or WP_051940866.1

7. 2-isopropylmalate synthase, EC 2.3.3.13
   3-Methyl-2-oxobutanoate + Acetyl-CoA + H2O -> 3-Carboxy-3-hydroxy-4-methylpentanoate + CoA + H+  (cytosol)
   Genes: WP_037572568.1 or WP_037576554.1

8. 2-isopropylmalate hydratase, EC 4.2.1.33
   2-Isopropylmaleate + H2O <-> 3-Carboxy-3-hydroxy-4-methylpentanoate  (cytosol)
   Genes: WP_037572524.1 and WP_037572526.1

9. Valine dehydrogenase, EC 1.4.1.23, 1.4.1.9
   H2O + NAD+ + L-Valine <-> 3-Methyl-2-oxobutanoate + H+ + NADH + Ammonium  (cytosol)
   Genes: WP_084704187.1

10. Valine transaminase, EC 2.6.1.6
   2-Oxoglutarate + L-Valine <-> 3-Methyl-2-oxobutanoate + L-Glutamate  (cytosol)
   Genes: WP_037570893.1 or WP_037572571.1

11. Isoleucine transaminase, EC 2.6.1.42
   2-Oxoglutarate + L-Isoleucine <-> (S)-3-Methyl-2-oxopentanoate + L-Glutamate  (cytosol)
   Genes: WP_037570893.1 or WP_037572571.1

12. Leucine transaminase, EC 2.6.1.67
   2-Oxoglutarate + L-Leucine <-> 4-Methyl-2-oxopentanoate + L-Glutamate  (cytosol)
   Genes: WP_037570893.1 or WP_037572571.1

13. L leucine dehydrogenase, EC 1.4.1.9
   H2O + L-Leucine + NAD+ <-> 4-Methyl-2-oxopentanoate + H+ + NADH + Ammonium  (cytosol)
   Genes: WP_084704187.1

14. 3-isopropylmalate dehydrogenase, EC 1.1.1.85
   3-Carboxy-2-hydroxy-4-methylpentanoate + NAD+ -> 3-Carboxy-4-methyl-2-oxopentanoate + H+ + NADH  (cytosol)
   Genes: WP_037572574.1

15. 2-Oxo-4-methyl-3-carboxypentanoate decarboxylation, EC 1.1.1.85
   3-Carboxy-4-methyl-2-oxopentanoate + H+ -> 4-Methyl-2-oxopentanoate + CO2  (cytosol)
   Genes: none (spontaneous)

16. 3-isopropylmalate dehydratase, EC 4.2.1.33
   3-Carboxy-2-hydroxy-4-methylpentanoate <-> 2-Isopropylmaleate + H2O  (cytosol)
   Genes: WP_037572524.1 and WP_037572526.1

17. L-threonine deaminase, EC 4.3.1.19
   L-Threonine -> 2-Oxobutanoate + Ammonium  (cytosol)
   Genes: WP_037573399.1 or WP_037577697.1 or WP_084704734.1

18. 2-aceto-2-hydroxybutanoate synthase, EC 2.2.1.6
   2-Oxobutanoate + H+ + Pyruvate -> (S)-2-Aceto-2-hydroxybutanoate + CO2  (cytosol)

19. Ketol-acid reductoisomerase (2-Acetolactate), EC 1.1.1.86
   (S)-2-Aceto-2-hydroxybutanoate + H+ + NADPH <-> (R)-2,3-Dihydroxy-3-methylpentanoate + NADP+  (cytosol)
   Genes: WP_037572580.1

20. Dihydroxy-acid dehydratase (2,3-dihydroxy-3-methylpentanoate), EC 4.2.1.9
   (R)-2,3-Dihydroxy-3-methylpentanoate -> (S)-3-Methyl-2-oxopentanoate + H2O  (cytosol)
   Genes: WP_037568722.1 or WP_037571560.1 or WP_037574832.1 or WP_051940866.1

Subsystem: Valine, leucine, and isoleucine metabolism